Mucin type O-glycan biosynthesis - Ostrea edulis (European flat oyster)
KEGG pathway oed00512
Organism: Ostrea edulis (European flat oyster) (Eukaryotes > Animals > other Protostomes > Mollusks)
Genes are placed on KEGG's reference pathway by orthology. The organism may not use every step.
Class: Metabolism > Glycan biosynthesis and metabolism

[O-glycan biosynthesis, mucin type core (module M00056, partly present)]
Step 1: [Protein]-L-serine + UDP-N-acetyl-D-galactosamine => Tn antigen. UDP-N-acetyl-D-galactosamine + [Protein]-L-serine <=> UDP + Tn antigen (R05907, EC 2.4.1.41). Catalysed by polypeptide N-acetylgalactosaminyltransferase: 125649087, 125649287, 125649525, 125649527, 125665493, 125665653, 125665762, 125665767, 125665851, 125666127, 125668326, 130052331, 130054717.
Step 2: Tn antigen => Thomsen-Friedenreich antigen. UDP-D-galactose + Tn antigen <=> UDP + Thomsen-Friedenreich antigen (R05908, EC 2.4.1.122). Catalysed by glycoprotein-N-acetylgalactosamine 3-beta-galactosyltransferase: 125646611, 125665594, 125666736, 125669583, 125669585.
Step 3: Thomsen-Friedenreich antigen => (Gal)1 (GalNAc)1 (GlcNAc)1 (Ser/Thr)1. UDP-N-acetyl-D-glucosamine + Thomsen-Friedenreich antigen <=> UDP + G00025 (R05912, EC 2.4.1.102). Catalysed by beta-1,3-galactosyl-O-glycosyl-glycoprotein beta-1,6-N-acetylglucosaminyltransferase: 125668002, 125668004, 125668005, 125668006, 125669206, 125669540, 125673641, 125680532, 125681942; N-acetylglucosaminyltransferase 3, mucin type: 125667504.
Step 4: From the product of step 1: Tn antigen => (GalNAc)1 (GlcNAc)1 (Ser/Thr)1. Reaction R05909. No gene is listed for this step.
Step 5: (GalNAc)1 (GlcNAc)1 (Ser/Thr)1 => (GalNAc)1 (GlcNAc)2 (Ser/Thr)1. UDP-N-acetyl-D-glucosamine + G00028 <=> UDP + G00029 (R05915, EC 2.4.1.148). Catalysed by N-acetylglucosaminyltransferase 3, mucin type: 125667504.
Step 6: From the product of step 1: Tn antigen => (GalNAc)1 (GlcNAc)1 (Ser/Thr)1. UDP-N-acetyl-D-glucosamine + Tn antigen <=> UDP + G00031 (R05910, EC 2.4.1.102). Catalysed by beta-1,3-galactosyl-O-glycosyl-glycoprotein beta-1,6-N-acetylglucosaminyltransferase: 125668002, 125668004, 125668005, 125668006, 125669206, 125669540, 125673641, 125680532, 125681942.
